Organism: Zea mays
Source: CornCyc table of 20230103 (computationally predicted pathway/genome database)

Steps:
1. stearoyl-CoA + malonyl-CoA + H+ => 3-oxoicosanoyl-CoA + CO2 + coenzyme A (EC 2.3.1.199)
   no enzyme is linked to this step in the database
2. 3-oxoicosanoyl-CoA + NADPH + H+ => (3R)-3-hydroxy-arachidoyl-CoA + NADP+ (EC 1.1.1.330)
   no enzyme is linked to this step in the database
3. (3R)-3-hydroxy-arachidoyl-CoA => trans-arachido-2-enoyl-CoA + H2O (EC 4.2.1.134)
   enzyme: very-long-chain (3R)-3-hydroxyacyl-CoA dehydratase, encoded by Zm00001eb373290, Zm00001eb321160, Zm00001eb211510, Zm00001eb104070, Zm00001eb088630
4. trans-arachido-2-enoyl-CoA + NADPH + H+ => arachidoyl-CoA + NADP+ (EC 1.3.1.93)
   enzyme: very-long-chain enoyl-CoA reductase, encoded by Zm00001eb335900
5. arachidoyl-CoA + malonyl-CoA + H+ => 3-oxo-behenoyl-CoA + CO2 + coenzyme A (EC 2.3.1.199)
   no enzyme is linked to this step in the database
6. 3-oxo-behenoyl-CoA + NADPH + H+ => (3R)-3-hydroxy-behenoyl-CoA + NADP+ (EC 1.1.1.330)
   enzyme: very-long-chain 3-oxoacyl-CoA reductase, encoded by Zm00001eb420380, Zm00001eb391900, Zm00001eb381100, Zm00001eb378470, Zm00001eb307680, Zm00001eb246270, Zm00001eb201230, Zm00001eb183950, Zm00001eb124270, Zm00001eb120280, Zm00001eb022870, Zm00001eb017070, Zm00001eb001060
7. (3R)-3-hydroxy-behenoyl-CoA => trans-docos-2-enoyl-CoA + H2O (EC 4.2.1.134)
   enzyme: very-long-chain (3R)-3-hydroxyacyl-CoA dehydratase, encoded by Zm00001eb351400, Zm00001eb335910, Zm00001eb124340, Zm00001eb373290, Zm00001eb321160, Zm00001eb211510, Zm00001eb104070, Zm00001eb088630
8. trans-docos-2-enoyl-CoA + NADPH + H+ => docosanoyl-CoA + NADP+ (EC 1.3.1.93)
   enzyme: very-long-chain enoyl-CoA reductase, encoded by Zm00001eb335900
9. docosanoyl-CoA + malonyl-CoA + H+ => 3-oxo-lignoceroyl-CoA + CO2 + coenzyme A (EC 2.3.1.199)
   no enzyme is linked to this step in the database
10. 3-oxo-lignoceroyl-CoA + NADPH + H+ => (3R)-3-hydroxy-lignoceroyl-CoA + NADP+ (EC 1.1.1.330)
   enzyme: very-long-chain 3-oxoacyl-CoA reductase, encoded by Zm00001eb420380, Zm00001eb391900, Zm00001eb381100, Zm00001eb378470, Zm00001eb307680, Zm00001eb246270, Zm00001eb201230, Zm00001eb183950, Zm00001eb124270, Zm00001eb120280, Zm00001eb022870, Zm00001eb017070, Zm00001eb001060
11. (3R)-3-hydroxy-lignoceroyl-CoA => trans-lignocer-2-enoyl-CoA + H2O (EC 4.2.1.134)
   enzyme: very-long-chain (3R)-3-hydroxyacyl-CoA dehydratase, encoded by Zm00001eb409740, Zm00001eb340720, Zm00001eb318240, Zm00001eb285730, Zm00001eb249250, Zm00001eb249240, Zm00001eb237390, Zm00001eb237380, Zm00001eb203470, Zm00001eb116970, Zm00001eb116090, Zm00001eb023080, Zm00001eb351400, Zm00001eb335910, Zm00001eb124340, Zm00001eb373290, Zm00001eb321160, Zm00001eb211510, Zm00001eb104070, Zm00001eb088630
12. trans-lignocer-2-enoyl-CoA + NADPH + H+ => lignoceroyl-CoA + NADP+ (EC 1.3.1.93)
   enzyme: very-long-chain enoyl-CoA reductase, encoded by Zm00001eb335900
13. lignoceroyl-CoA + malonyl-CoA + H+ => 3-oxo-cerotoyl-CoA + CO2 + coenzyme A (EC 2.3.1.199)
   no enzyme is linked to this step in the database
14. 3-oxo-cerotoyl-CoA + NADPH + H+ => (3R)-3-hydroxy-cerotoyl-CoA + NADP+ (EC 1.1.1.330)
   enzyme: very-long-chain 3-oxoacyl-CoA reductase, encoded by Zm00001eb420380, Zm00001eb391900, Zm00001eb381100, Zm00001eb378470, Zm00001eb307680, Zm00001eb246270, Zm00001eb201230, Zm00001eb183950, Zm00001eb124270, Zm00001eb120280, Zm00001eb022870, Zm00001eb017070, Zm00001eb001060
15. (3R)-3-hydroxy-cerotoyl-CoA => trans-cerot-2-enoyl-CoA + H2O (EC 4.2.1.134)
   enzyme: very-long-chain (3R)-3-hydroxyacyl-CoA dehydratase, encoded by Zm00001eb351400, Zm00001eb335910, Zm00001eb124340, Zm00001eb373290, Zm00001eb321160, Zm00001eb211510, Zm00001eb104070, Zm00001eb088630
16. trans-cerot-2-enoyl-CoA + NADPH + H+ => cerotoyl-CoA + NADP+ (EC 1.3.1.93)
   enzyme: very-long-chain enoyl-CoA reductase, encoded by Zm00001eb335900

Genes (34): Zm00001eb373290, Zm00001eb321160, Zm00001eb211510, Zm00001eb104070, Zm00001eb088630, Zm00001eb335900, Zm00001eb420380, Zm00001eb391900, Zm00001eb381100, Zm00001eb378470, Zm00001eb307680, Zm00001eb246270, Zm00001eb201230, Zm00001eb183950, Zm00001eb124270, Zm00001eb120280, Zm00001eb022870, Zm00001eb017070, Zm00001eb001060, Zm00001eb351400, Zm00001eb335910, Zm00001eb124340, Zm00001eb409740, Zm00001eb340720, Zm00001eb318240, Zm00001eb285730, Zm00001eb249250, Zm00001eb249240, Zm00001eb237390, Zm00001eb237380, Zm00001eb203470, Zm00001eb116970, Zm00001eb116090, Zm00001eb023080

The pathway described above is: very long chain fatty acid biosynthesis II

Identifier: PWY-7036
Synonyms: cerotate biosynthesis; hexacosanoate biosynthesis
Pathway class: Fatty Acid Biosynthesis
Linked pathways: stearoyl-CoA -> stearate biosynthesis; cerotoyl-CoA -> sphingolipid biosynthesis (yeast)
Evidence in the reference record: computational

Summary (from the reference record of this pathway):
General Background Fatty acids are carboxylic acids with a long unbranched aliphatic tail. Even though fatty acids derived from natural fats and oils are usually at least 8 carbon atoms long, carboxylic acids as short as n-butanoate (4 carbon atoms) are considered to be fatty acids. Fatty acids are often classified into four groups by their lengths: Short-chain fatty acids (SCFA) are fatty acids with aliphatic tails of fewer than six carbons. Medium-chain fatty acids (MCFA) are fatty acids with aliphatic tails of 6-12 carbons. Long-chain fatty acids (LCFA) are fatty acids with aliphatic tails of 13-21 carbons. Very-long-chain fatty acids (VLCFA) are fatty acids with aliphatic tails of 22 carbons or longer. Very-long-chain fatty acids are components of eukaryotic cells and are involved in many different physiological functions in different organisms. They are abundant in some tissues, for example as constituents of myelin in the brain or of storage triacylglycerols in plant seeds, and are components of plant cuticular waxes [PMID 14581464] (see cuticular wax biosynthesis), of sphingolipids [PMID 16730802], and of the lipid barrier of the skin. They are also involved in the pathways for protein trafficking and for the synthesis of the glycosylphostphatidylinositol (GPI) lipid anchor [PMID 16980694]. About This Pathway VLCFAs are synthesized in eukaryotes in the endoplasmic reticulum (ER) by a membrane-bound enzyme complex known as the elongase [PMID 10907783]. This complex catalyzes the sequential additions of C2 moieties from malonyl-CoA to preformed C18 acyl groups derived from the de novo fatty acid biosynthesis pathway. Each elongation cycle is composed of 4 reactions: condensation of a long-chain acyl-CoA and malonyl-CoA to form a 3-oxoacyl-CoA, reduction to a 3-hydroxyacyl-CoA, dehydration to a trans-2-enoyl-CoA, and a final reduction to yield a chain-elongated fatty acyl-CoA [PMID 16950653, 16564093]. While the reactions catalyzed by the elongase are similar to those of de novo fatty acid biosynthesis (see palmitate biosynthesis I (animals) and palmitate biosynthesis II (bacteria and plants)), there are several differences between the elongase complex and the fatty acid synthase (FAS) complex. In animals and yeast all of the functions of FAS are present in either one (mammals) or two (yeast) large multidomain subunits (see human fatty acid synthase and yeast fatty acid synthase). The elongase, on the other hand, is composed of four enzymes that catalyze independent reactions, similarly to the bacterial/plants FAS systems. In addition, the elongase always utilizes malonyl-CoA as the C2 donor unit, while FAS uses either malonyl-CoA (in yeast and animals) or amlonyl-[acp] in bacteria and plants. The elongase accepts long-chain fatty acids [usually palmitate(C16) or stearate (C18)] made by the cytosolic fatty acid synthase complex, and produces arachidate (C20), behenate (C22), lignocerate (C24), cerotate (26) or even longer acids. The four enzymes that form the elongase complex are very-long-chain 3-oxoacyl-CoA synthase or condensing enzyme [PMID 11341960], very-long-chain 3-oxoacyl-CoA reductase, very-long-chain 3-hydroxyacyl-CoA dehydratase and very-long-chain enoyl-CoA reductase. While only one enzyme catalyzes each of the last three reactions of the cycle (respectively), the first step (the condensation of the 2 carbons from malonyl-CoA to the nascent acyl-CoA) is catalyzed by several different enzymes, each of which has a different preference for its substrates (for example, in yeast both the ELO2 and ELO3 genes encode condensing enzymes that participate in the elongase complex). These enzymes, which are also the rate-limiting step in the cycle, thus determine the length of the final acyl-CoA produced by the complex they participate in [PMID 11113186].
